MapMan bin: Cytoskeleton organisation > microfilament network > actin organisation > regulator protein (WALLIN)
Species: Cucumis sativus L.
Database: MapMan bin assignment (PLAZA 5.0)
Identifier: 20.2.3.3
Parent bin: Cytoskeleton organisation > microfilament network > actin organisation

Genes assigned to this bin (1):
- CsaV3_5G029830
